Glycosylphosphatidylinositol-anchor biosynthesis in Acanthamoeba castellanii str. Neff

Class: Glycolipid biosynthesis. Proteins placed by automatic annotation (unreviewed entries).

Other members. Genes: ACA1_256230 (L8GEG6), ACA1_121240 (L8GEH1), ACA1_140740 (L8GHE5), ACA1_258580 (L8GHF5), ACA1_097390 (L8GJ19), ACA1_095630 (L8GJJ5), ACA1_391540 (L8GQ52), ACA1_079020 (L8GSA5), ACA1_383150 (L8GUD7), ACA1_368940 (L8GYZ8), ACA1_265380 (L8H3M4), ACA1_052440 (L8H760), ACA1_046080 (L8H8Q8)
